urea degradation II

Organism: Thellungiella parvula
Source: TparvulaCyc enzyme list, placed on PMN pathways by enzyme name (computationally predicted pathway/genome database)

Identifier: PWY-5704
Pathway class: Urea Degradation
Evidence in the reference record: computational

Summary (from the reference record of this pathway):
Many organisms possess enzymes for the transformation of urea into ammonia and CO2. and urea carboxylase, respectively. urease catalyzes the ATP independent cleavage of the amide bonds of urea, forming ammonia and CO2 in a single step. Ureases have been described in plants, fungi, and bacteria, and have been extensively characterized. This enzyme is nickel dependent, and a number of accessory proteins are necessary for formation of the active enzyme [PMID 12896998, 17205208]. The enzyme is particularly important for the human pathogen Helicobacter pylori, which uses ammonia production by urease for raising the pH in its microenvironment, as well as for controlling the pH homeostasis within the cell [PMID 17464061]. In that organism, urease accounts for 10–15% of the total protein content of the cell [PMID 9155571]. The other route of urea conversion, catalyzed by urea carboxylase, has been reported for yeast, algae [PMID 5679987, 4556303, 6753831] and some bacteria [PMID 15090492]. It is described in urea degradation I.

Reactions in order:
1. 2 H+ + urea + H2O => 2 ammonium + CO2 (EC 3.5.1.5; UREASE-RXN)
   enzyme: urease, encoded by TP5G22560

Genes (1): TP5G22560
